A KEGG organism pathway
Organism: Malaciobacter molluscorum (Prokaryotes > Bacteria > Campylobacterota > Malaciobacter)
Genes are placed on KEGG's reference pathway by orthology. The organism may not use every step.

Reactions:
  1-Acyl-sn-glycerol 3-phosphate => Phosphatidate. Phosphatidate + CoA <=> 1-Acyl-sn-glycerol 3-phosphate + Acyl-CoA (R02241, EC 2.3.1.51). Catalysed by 1-acyl-sn-glycerol-3-phosphate acyltransferase: plsC (AMOL_0254), AMOL_1733.
  Acyl phosphate + sn-Glycerol 3-phosphate => 1-Acyl-sn-glycerol 3-phosphate. Acyl phosphate + sn-Glycerol 3-phosphate <=> 1-Acyl-sn-glycerol 3-phosphate + Orthophosphate (R12241, EC 2.3.1.275). Catalysed by acyl phosphate:glycerol-3-phosphate acyltransferase: plsY (AMOL_0309).
  1,2-Diacyl-sn-glycerol => Phosphatidate. ATP + 1,2-Diacyl-sn-glycerol <=> ADP + Phosphatidate (R02240, EC 2.7.1.107). Catalysed by diacylglycerol kinase (ATP): dgkA1 (AMOL_1954), dgkA2 (AMOL_2768).
  D-Glycerate => 2-Phospho-D-glycerate. D-Glycerate + ATP <=> 2-Phospho-D-glycerate + ADP (R08572, EC 2.7.1.165). Catalysed by glycerate 2-kinase: glxK (AMOL_2369).
  Acyl-[acyl-carrier protein] => Acyl phosphate. Acyl-[acyl-carrier protein] + Orthophosphate <=> Acyl phosphate + Acyl-carrier protein (R12240, EC 2.3.1.274). Catalysed by phosphate acyltransferase: plsX (AMOL_2421).

This pathway is Glycerolipid metabolism - Malaciobacter molluscorum.
KEGG pathway amol00561
Class: Metabolism > Lipid metabolism
